Organism: Rhodoferax ferrireducens T118. Proteins placed by automatic annotation (unreviewed entries).

Sub-pathway: AMP from IMP
Step 2 of 2: adenylosuccinate lyase (EC 4.3.2.2). Genes: Rfer_4049 (Q21R56)
  (2S)-2-[5-amino-1-(5-phospho-beta-D-ribosyl)imidazole-4-carboxamido]succinate = 5-amino-1-(5-phospho-beta-D-ribosyl)imidazole-4-carboxamide + fumarate [RHEA:23920]
  N(6)-(1,2-dicarboxyethyl)-AMP = fumarate + AMP [RHEA:16853]

Pathway: AMP biosynthesis via de novo pathway (purine metabolism) in Rhodoferax ferrireducens T118.
